Disease: Sinus Tachycardia
Species: Mus musculus
Database: Rat Genome Database disease ontology annotations
Description: Simple rapid heartbeats caused by rapid discharge of impulses from the SINOATRIAL NODE, usually between 100 and 180 beats/min in adults. It is characterized by a gradual onset and termination. Sinus tachycardia is common in infants, young children, and adults during strenuous physical activities.
Identifier: DOID:9006638
Synonyms: Sinus Tachycardias
Parent terms: is a Supraventricular Tachycardia
Evidence codes: ISO sequence orthology

Genes annotated directly (2):
- Cyp1a1 (cytochrome P450, family 1, subfamily a, polypeptide 1): ISO from CTD PMID:26988683
- Gcg (glucagon): ISO from CTD PMID:7359351
